panAsp_v2_187_50_1385 (panAsp-GEM): Glutamate and glutamine metabolism
Organism: Aspergillus oryzae
17 reactions and 25 genes.

1. Succinate-semialdehyde dehydrogenase (r676), EC 1.2.1.16
   H2O + NAD(+) + succinate semialdehyde → NADH + succinate  (cytoplasm)
   Genes: AO090009000135;AO090020000216;AO090009000134 or AO090023000754;AO090005001383;AO090005001382

2. Glutaminyl-tRNA synthetase (r706), EC 6.1.1.18
   ATP + L-glutamine + transfer RNA → AMP + L-glutaminyl-tRNA(Gln) + diphosphate  (mitochondrion)
   Genes: AO090003000698

3. Glutamate decarboxylase (r672), EC 4.1.1.15
   L-glutamate → CO2 + gamma-aminobutyrate  (cytoplasm)
   Genes: AO090005000539;AO090005000538;AO090005000537 or AO090003000664;AO090003000666 or AO090103000342;AO090103000343 or AO090005000704

4. Succinate-semialdehyde dehydrogenase (r680), EC 1.2.1.16
   succinate semialdehyde + NADP(+) → NADPH + succinate  (cytoplasm)
   Genes: AO090009000135;AO090020000216;AO090009000134 or AO090023000754;AO090005001383;AO090005001382

5. NADPH-dependent glutamate synthase (r684), EC 1.4.1.13
   2-oxoglutarate + L-glutamine + NADPH → 2 L-glutamate + NADP(+)  (cytoplasm)
   Genes: AO090012000988

6. Glutamate dehydrogenase (r687), EC 1.4.1.4
   L-glutamate + H2O + NADP(+) ⇌ 2-oxoglutarate + NADPH + NH3  (cytoplasm)
   Genes: AO090023000579 or AO090023000923

7. NAD-dependent glutamate dehydrogenase (r685), EC 1.4.1.2
   L-glutamate + NAD(+) ⇌ 2-oxoglutarate + NADH + NH3  (cytoplasm)
   Genes: AO090001000717

8. Glutamine synthetase (r693), EC 6.3.1.2
   ATP + L-glutamate + NH3 → ADP + L-glutamine + phosphate  (cytoplasm)
   Genes: AO090011000308 or AO090012000647;AO090009000269 or AO090009000558;AO090026000090

9. Glutaminase (r697), EC 3.5.1.2
   L-glutamine → L-glutamate + NH3  (cytoplasm)
   Genes: AO090003000638 or AO090020000289 or AO090001000625;AO090001000626

10. Glutamyl-tRNA synthetase (r704), EC 6.1.1.17
   ATP + L-glutamate + transfer RNA → AMP + L-glutamyl-tRNA(Glu) + diphosphate  (cytoplasm)
   Genes: AO090102000566;AO090011000526

11. Glucosamine-fructose-6-phosphate aminotransferase (r701), EC 2.6.1.16
   beta-D-fructofuranose 6-phosphate + L-glutamine → D-glucosamine 6-phosphate + L-glutamate  (cytoplasm)
   Genes: AO090003001475;AO090003000003;AO090003001474

12. Glucosamine-phosphate N-acetyltransferase (r689), EC 2.3.1.4
   acetyl-CoA + D-glucosamine 6-phosphate ⇌ coenzyme A + N-acetyl-D-glucosamine 6-phosphate  (cytoplasm)
   Genes: AO090120000132 or AO090023000785;AO090023000786

13. N-acetylglucosamine-phosphate mutase (r691), EC 5.4.2.3
   N-acetyl-D-glucosamine 6-phosphate ⇌ N-acetyl-D-glucosamine 1-phosphate  (cytoplasm)
   Genes: AO090001000429

14. Glutaminyl-tRNA synthetase (r705), EC 6.1.1.18
   ATP + L-glutamine + transfer RNA → AMP + L-glutaminyl-tRNA(Gln) + diphosphate  (cytoplasm)
   Genes: AO090701000597

15. NAD-dependent glutamate dehydrogenase (r686), EC 1.4.1.2
   L-glutamate + NAD(+) ⇌ 2-oxoglutarate + NADH + NH3  (mitochondrion)
   Genes: AO090001000717

16. 4-aminobutyrate aminotransferase (r692), EC 2.6.1.19
   2-oxoglutarate + gamma-aminobutyrate → L-glutamate + succinate semialdehyde  (mitochondrion)
   Genes: AO090701000206

17. Glutamyl-tRNA synthetase (r703), EC 6.1.1.17
   ATP + L-glutamate + transfer RNA → AMP + L-glutamyl-tRNA(Glu) + diphosphate  (mitochondrion)
   Genes: AO090102000234